Glycogen biosynthesis in Naja naja

Class: Glycan biosynthesis. Proteins placed by automatic annotation (unreviewed entries).

Member: glycogen(starch) synthase (EC 2.4.1.11). Genes: GYS2 (A0A8C6VSF5), GYS1 (A0A8C6XMX0)
  [(1->4)-alpha-D-glucosyl](n) + UDP-alpha-D-glucose = [(1->4)-alpha-D-glucosyl](n+1) + UDP + H(+) [RHEA:18549]
Member: UTP--glucose-1-phosphate uridylyltransferase (EC 2.7.7.9). Genes: UGP2 (A0A8C6XX15)
  alpha-D-glucose 1-phosphate + UTP + H(+) = UDP-alpha-D-glucose + diphosphate [RHEA:19889]
